Citrate cycle (TCA cycle) - Aminobacter aminovorans
KEGG pathway aak00020
Organism: Aminobacter aminovorans (Prokaryotes > Bacteria > Alphaproteobacteria > Aminobacter)
Genes are placed on KEGG's reference pathway by orthology. The organism may not use every step.
Class: Metabolism > Carbohydrate metabolism

[Citrate cycle (TCA cycle, Krebs cycle) (module M00009, complete in this genome)]
1. Acetyl-CoA + Oxaloacetate <=> Citrate. Citrate + CoA <=> Acetyl-CoA + H2O + Oxaloacetate (R00351, EC 2.3.3.1). Catalysed by citrate synthase: AA2016_2584, AA2016_2585, AA2016_3809.
2. Citrate <=> Isocitrate. Citrate <=> cis-Aconitate + H2O (R01325, EC 4.2.1.3). Catalysed by aconitate hydratase: AA2016_0965. Then: Isocitrate <=> cis-Aconitate + H2O (R01900, EC 4.2.1.3). Catalysed by aconitate hydratase: AA2016_0965. Alternatively: Citrate <=> Isocitrate (R01324, EC 4.2.1.3). Catalysed by aconitate hydratase: AA2016_0965.
3. Isocitrate => 2-Oxoglutarate. Isocitrate + NADP+ <=> Oxalosuccinate + NADPH + H+ (R01899, EC 1.1.1.42). Catalysed by isocitrate dehydrogenase: AA2016_3925. Then: Oxalosuccinate <=> 2-Oxoglutarate + CO2 (R00268, EC 1.1.1.42). Catalysed by isocitrate dehydrogenase: AA2016_3925. Alternatively: Isocitrate + NADP+ <=> 2-Oxoglutarate + CO2 + NADPH + H+ (R00267, EC 1.1.1.42). Catalysed by isocitrate dehydrogenase: AA2016_3925.
4. 2-Oxoglutarate + Enzyme N6-(lipoyl)lysine => [Dihydrolipoyllysine-residue succinyltransferase] S-succinyldihydrolipoyllysine. 2-Oxoglutarate + Thiamin diphosphate <=> 3-Carboxy-1-hydroxypropyl-ThPP + CO2 (R00621, EC 1.2.4.2). Catalysed by 2-oxoglutarate dehydrogenase E1 component: AA2016_0970. Then: 3-Carboxy-1-hydroxypropyl-ThPP + Enzyme N6-(lipoyl)lysine <=> [Dihydrolipoyllysine-residue succinyltransferase] S-succinyldihydrolipoyllysine + Thiamin diphosphate (R03316, EC 1.2.4.2). Catalysed by 2-oxoglutarate dehydrogenase E1 component: AA2016_0970. Alternatively: 2-Oxoglutarate + Enzyme N6-(lipoyl)lysine <=> [Dihydrolipoyllysine-residue succinyltransferase] S-succinyldihydrolipoyllysine + CO2 (R01700, EC 1.2.4.2). Catalysed by 2-oxoglutarate dehydrogenase E1 component: AA2016_0970.
5. [Dihydrolipoyllysine-residue succinyltransferase] S-succinyldihydrolipoyllysine <=> Succinyl-CoA + Enzyme N6-(dihydrolipoyl)lysine. Succinyl-CoA + Enzyme N6-(dihydrolipoyl)lysine <=> CoA + [Dihydrolipoyllysine-residue succinyltransferase] S-succinyldihydrolipoyllysine (R02570, EC 2.3.1.61). Catalysed by 2-oxoglutarate dehydrogenase E2 component (dihydrolipoamide succinyltransferase): AA2016_0971.
6. Enzyme N6-(dihydrolipoyl)lysine <=> Enzyme N6-(lipoyl)lysine. Enzyme N6-(dihydrolipoyl)lysine + NAD+ <=> Enzyme N6-(lipoyl)lysine + NADH + H+ (R07618, EC 1.8.1.4). Catalysed by dihydrolipoyl dehydrogenase: AA2016_0977, AA2016_1692, AA2016_2627, AA2016_3784, AA2016_6105.
Alternative to steps 4-5: 2-Oxoglutarate <=> Succinyl-CoA. 2 Reduced ferredoxin + Succinyl-CoA + CO2 + 2 H+ <=> 2 Oxidized ferredoxin + 2-Oxoglutarate + CoA (R01197, EC 1.2.7.11, 1.2.7.3). Catalysed by 2-oxoglutarate/2-oxoacid ferredoxin oxidoreductase subunit alpha: AA2016_5897; 2-oxoglutarate/2-oxoacid ferredoxin oxidoreductase subunit beta: AA2016_5896; 2-oxoglutarate ferredoxin oxidoreductase subunit delta: AA2016_5898; 2-oxoglutarate ferredoxin oxidoreductase subunit gamma: AA2016_5899.
7. Succinyl-CoA <=> Succinate. ATP + Succinate + CoA <=> ADP + Orthophosphate + Succinyl-CoA (R00405, EC 6.2.1.5). Catalysed by succinyl-CoA synthetase alpha subunit: AA2016_0969; succinyl-CoA synthetase beta subunit: AA2016_0968.
8. Succinate <=> Fumarate. Quinone + Succinate <=> Hydroquinone + Fumarate (R02164, EC 1.3.5.1). Catalysed by succinate dehydrogenase flavoprotein subunit: AA2016_1003; succinate dehydrogenase iron-sulfur subunit: AA2016_1006; succinate dehydrogenase cytochrome b subunit: AA2016_1001; succinate dehydrogenase membrane anchor subunit: AA2016_1002.
9. Fumarate <=> (S)-Malate. (S)-Malate <=> Fumarate + H2O (R01082, EC 4.2.1.2). Catalysed by fumarate hydratase, class II: AA2016_4224.
10. (S)-Malate <=> Oxaloacetate. (S)-Malate + NAD+ <=> Oxaloacetate + NADH + H+ (R00342, EC 1.1.1.37). Catalysed by malate dehydrogenase: AA2016_0967.

[Pyruvate oxidation, pyruvate => acetyl-CoA (module M00307, complete in this genome)]
1. Pyruvate + Thiamin diphosphate => 2-(alpha-Hydroxyethyl)thiamine diphosphate. Pyruvate + Thiamin diphosphate <=> 2-(alpha-Hydroxyethyl)thiamine diphosphate + CO2 (R00014, EC 1.2.4.1). Catalysed by pyruvate dehydrogenase E1 component subunit alpha: AA2016_3789; pyruvate dehydrogenase E1 component subunit beta: AA2016_3788; pyruvate dehydrogenase E1 component: AA2016_5113, AA2016_6103.
2. 2-(alpha-Hydroxyethyl)thiamine diphosphate + Enzyme N6-(lipoyl)lysine <=> [Dihydrolipoyllysine-residue acetyltransferase] S-acetyldihydrolipoyllysine + Thiamin diphosphate (R03270, EC 1.2.4.1). Catalysed by pyruvate dehydrogenase E1 component subunit alpha: AA2016_3789; pyruvate dehydrogenase E1 component subunit beta: AA2016_3788; pyruvate dehydrogenase E1 component: AA2016_5113, AA2016_6103.
3. [Dihydrolipoyllysine-residue acetyltransferase] S-acetyldihydrolipoyllysine <=> Acetyl-CoA + Enzyme N6-(dihydrolipoyl)lysine. Acetyl-CoA + Enzyme N6-(dihydrolipoyl)lysine <=> CoA + [Dihydrolipoyllysine-residue acetyltransferase] S-acetyldihydrolipoyllysine (R02569, EC 2.3.1.12). Catalysed by pyruvate dehydrogenase E2 component (dihydrolipoyllysine-residue acetyltransferase): AA2016_3787, AA2016_6104.
Alternative to steps 1-3: Pyruvate => Acetyl-CoA. Pyruvate + CoA + NAD+ <=> Acetyl-CoA + CO2 + NADH + H+ (R00209, EC 1.2.1.104). Catalysed by pyruvate dehydrogenase E1 component subunit alpha: AA2016_3789; pyruvate dehydrogenase E1 component subunit beta: AA2016_3788; pyruvate dehydrogenase E1 component: AA2016_5113, AA2016_6103; dihydrolipoyl dehydrogenase: AA2016_0977, AA2016_1692, AA2016_2627, AA2016_3784, AA2016_6105; pyruvate dehydrogenase E2 component (dihydrolipoyllysine-residue acetyltransferase): AA2016_3787, AA2016_6104. Alternatively: 2 Reduced ferredoxin + Acetyl-CoA + CO2 + 2 H+ <=> 2 Oxidized ferredoxin + Pyruvate + CoA (R01196, EC 1.2.7.11). Catalysed by 2-oxoglutarate/2-oxoacid ferredoxin oxidoreductase subunit alpha: AA2016_5897; 2-oxoglutarate/2-oxoacid ferredoxin oxidoreductase subunit beta: AA2016_5896.
4. Enzyme N6-(dihydrolipoyl)lysine <=> Enzyme N6-(lipoyl)lysine. Reaction R07618 (AA2016_0977, AA2016_1692, AA2016_2627, AA2016_3784, AA2016_6105), as in step 6 of module M00009.

[Further reactions]
Oxaloacetate => Phosphoenolpyruvate. ATP + Oxaloacetate <=> ADP + Phosphoenolpyruvate + CO2 (R00341, EC 4.1.1.49). Catalysed by phosphoenolpyruvate carboxykinase (ATP): AA2016_0769.
Pyruvate => Oxaloacetate. ATP + Pyruvate + HCO3- <=> ADP + Orthophosphate + Oxaloacetate (R00344, EC 6.4.1.1). Catalysed by pyruvate carboxylase: AA2016_1335.

[Modules complete in this genome]
Citrate cycle, first carbon oxidation, oxaloacetate => 2-oxoglutarate (M00010)
Citrate cycle, second carbon oxidation, 2-oxoglutarate => oxaloacetate (M00011)
Gluconeogenesis, oxaloacetate => fructose-6P (M00003)
Citrate cycle (TCA cycle, Krebs cycle) (M00009)
Pyruvate oxidation, pyruvate => acetyl-CoA (M00307)
